Organism: Cajanus cajan
Source: PlantRegMap
Method: promoter motif matches that lie in conserved elements or pass the FunTFBS conservation filter

Targets with a functional binding site (FunTFBS) (51):
C.cajan_01040, C.cajan_01283, C.cajan_01721, C.cajan_02901, C.cajan_03255, C.cajan_03391, C.cajan_05191, C.cajan_05727, C.cajan_06705, C.cajan_06778, C.cajan_07296, C.cajan_07523, C.cajan_07706, C.cajan_08220, C.cajan_08667, C.cajan_08834, C.cajan_09759, C.cajan_11941, C.cajan_12147, C.cajan_12678, C.cajan_12716, C.cajan_13483, C.cajan_14324, C.cajan_15319, C.cajan_16632,
C.cajan_17068, C.cajan_17069, C.cajan_20671, C.cajan_21175, C.cajan_21513, C.cajan_22331, C.cajan_24068, C.cajan_24137, C.cajan_24592, C.cajan_25091, C.cajan_25170, C.cajan_25205, C.cajan_27028, C.cajan_29059, C.cajan_31661, C.cajan_33657, C.cajan_33893, C.cajan_33969, C.cajan_34940, C.cajan_37310, C.cajan_39616, C.cajan_41097, C.cajan_44474, C.cajan_45402, C.cajan_46645,
C.cajan_46958

Targets with a motif in a conserved element (170):
C.cajan_29912, C.cajan_44520, C.cajan_20995, C.cajan_17946, C.cajan_28088, C.cajan_36313, C.cajan_29905, C.cajan_29945, C.cajan_04004, C.cajan_20158, C.cajan_08930, C.cajan_39516, C.cajan_11291, C.cajan_29408, C.cajan_11561, C.cajan_19361, C.cajan_15778, C.cajan_24694, C.cajan_24883, C.cajan_30996, C.cajan_11439, C.cajan_47558, C.cajan_12307, C.cajan_43345, C.cajan_33985,
C.cajan_40054, C.cajan_18474, C.cajan_07032, C.cajan_44369, C.cajan_37579, C.cajan_27789, C.cajan_44776, C.cajan_14458, C.cajan_23661, C.cajan_13928, C.cajan_01125, C.cajan_47924, C.cajan_38746, C.cajan_41553, C.cajan_05399, C.cajan_27556, C.cajan_15555, C.cajan_31628, C.cajan_11271, C.cajan_23815, C.cajan_42502, C.cajan_19387, C.cajan_29645, C.cajan_05212, C.cajan_15571,
C.cajan_13150, C.cajan_29362, C.cajan_15444, C.cajan_03604, C.cajan_15370, C.cajan_13452, C.cajan_23969, C.cajan_14850, C.cajan_21248, C.cajan_42478, C.cajan_01876, C.cajan_37223, C.cajan_31432, C.cajan_28152, C.cajan_17894, C.cajan_34109, C.cajan_32453, C.cajan_06083, C.cajan_25867, C.cajan_22005, C.cajan_29559, C.cajan_12924, C.cajan_17301, C.cajan_38423, C.cajan_16945,
C.cajan_21176, C.cajan_37438, C.cajan_02337, C.cajan_01043, C.cajan_01183, C.cajan_23237, C.cajan_34155, C.cajan_02912, C.cajan_25331, C.cajan_40611, C.cajan_17658, C.cajan_04066, C.cajan_15584, C.cajan_07220, C.cajan_39817, C.cajan_20110, C.cajan_03735, C.cajan_33869, C.cajan_01306, C.cajan_10683, C.cajan_35108, C.cajan_32781, C.cajan_31685, C.cajan_25600, C.cajan_07067,
C.cajan_15756, C.cajan_24498, C.cajan_33325, C.cajan_32037, C.cajan_16326, C.cajan_18397, C.cajan_05500, C.cajan_18006, C.cajan_39404, C.cajan_29037, C.cajan_09645, C.cajan_34164, C.cajan_14463, C.cajan_28018, C.cajan_16699, C.cajan_01359, C.cajan_35709, C.cajan_09892, C.cajan_16805, C.cajan_23128, C.cajan_20950, C.cajan_27180, C.cajan_25484, C.cajan_29017, C.cajan_00568,
C.cajan_44427, C.cajan_39596, C.cajan_05577, C.cajan_24537, C.cajan_19605, C.cajan_28082, C.cajan_34997, C.cajan_28546, C.cajan_18977, C.cajan_09157, C.cajan_14577, C.cajan_30606, C.cajan_15422, C.cajan_43368, C.cajan_02320, C.cajan_08202, C.cajan_01575, C.cajan_26516, C.cajan_07163, C.cajan_28955, C.cajan_40875, C.cajan_12250, C.cajan_09511, C.cajan_31248, C.cajan_21574,
C.cajan_14248, C.cajan_27568, C.cajan_25541, C.cajan_30496, C.cajan_37149, C.cajan_31675, C.cajan_29973, C.cajan_15663, C.cajan_06506, C.cajan_36648, C.cajan_34163, C.cajan_03758, C.cajan_07313, C.cajan_30381, C.cajan_19760, C.cajan_07141, C.cajan_47693, C.cajan_31950, C.cajan_21096, C.cajan_13874

Regulon: C.cajan_00060 targets
